Pathway: Tryptophan metabolism - Paenibacillus urinalis
KEGG pathway pui00380
Organism: Paenibacillus urinalis (Prokaryotes > Bacteria > Bacilli > Paenibacillus)
Genes are placed on KEGG's reference pathway by orthology. The organism may not use every step.
Class: Metabolism > Amino acid metabolism

[Reactions]
3-Hydroxyanthranilate => Cinnavalininate. 2 3-Hydroxyanthranilate + 4 Oxygen <=> Cinnavalininate + 2 Superoxide + 2 Hydrogen peroxide + 2 H+ (R02670, EC 1.11.1.6). Catalysed by catalase: PUW25_11225, PUW25_11835, PUW25_23235, PUW25_24395.
Indole-3-acetaldehyde => Indole-3-acetate. Indole-3-acetaldehyde + NAD+ + H2O <=> Indole-3-acetate + NADH + H+ (R02678, EC 1.2.1.3). Catalysed by aldehyde dehydrogenase (NAD+): PUW25_23170.
(Indol-3-yl)acetamide => Indole-3-acetate. (Indol-3-yl)acetamide + H2O <=> Indole-3-acetate + Ammonia (R03096, EC 3.5.1.4). Catalysed by amidase: PUW25_03170, PUW25_03640, PUW25_11210, PUW25_15880, PUW25_17745.
3-Hydroxykynurenamine => 4,8-Dihydroxyquinoline. 3-Hydroxykynurenamine + Oxygen <=> 4,8-Dihydroxyquinoline + Ammonia + Hydrogen peroxide (R04907, EC 1.4.3.4). Catalysed by monoamine oxidase: PUW25_04930.
2-Oxoadipate => Glutaryl-CoA. 2-Oxoadipate + CoA + NAD+ <=> Glutaryl-CoA + CO2 + NADH + H+ (R01933, EC 1.2.1.-). Catalysed by dihydrolipoyl dehydrogenase: lpdA (PUW25_16070), lpdA (PUW25_17285); 2-oxoglutarate dehydrogenase E2 component (dihydrolipoamide succinyltransferase): odhB (PUW25_07380).
5-Hydroxykynurenamine => 4,6-Dihydroxyquinoline. 5-Hydroxykynurenamine + H2O + Oxygen <=> 4,6-Dihydroxyquinoline + Ammonia + Hydrogen peroxide + H2O (R04908, EC 1.4.3.4). Catalysed by monoamine oxidase: PUW25_04930.
Serotonin => 5-Hydroxyindoleacetaldehyde. Serotonin + H2O + Oxygen <=> 5-Hydroxyindoleacetaldehyde + Ammonia + Hydrogen peroxide (R02908, EC 1.4.3.4). Catalysed by monoamine oxidase: PUW25_04930.
5-Hydroxyindoleacetaldehyde => 5-Hydroxyindoleacetate. 5-Hydroxyindoleacetaldehyde + NAD+ + H2O <=> 5-Hydroxyindoleacetate + H+ + NADH (R04903, EC 1.2.1.3). Catalysed by aldehyde dehydrogenase (NAD+): PUW25_23170.
Melatonin => 6-Hydroxymelatonin. Melatonin + [Reduced NADPH---hemoprotein reductase] + Oxygen <=> 6-Hydroxymelatonin + [Oxidized NADPH---hemoprotein reductase] + H2O (R03629, EC 1.14.14.1). Catalysed by cytochrome P450 / NADPH-cytochrome P450 reductase: PUW25_10610, PUW25_23395.
Tryptamine => Indole-3-acetaldehyde. Tryptamine + H2O + Oxygen <=> Indole-3-acetaldehyde + Ammonia + Hydrogen peroxide (R02173, EC 1.4.3.4). Catalysed by monoamine oxidase: PUW25_04930.
